EMBL GEMs Aquimarina amphilecti DSM 25232: Methylglyoxal Metabolism
Organism: Aquimarina amphilecti DSM 25232
5 reactions and 4 genes.
The model file names no subsystems; reactions are grouped by the subsystem or pathway that their identifiers have in BiGG, VMH, KEGG or MetaCyc, so a group may be only a fragment of its pathway.

1. Hydroxyacylglutathione hydrolase, EC 3.1.2.6
   H2O + (R)-S-Lactoylglutathione -> Reduced glutathione + H+ + D-Lactate  (cytosol)
   Genes: WP_091407347.1 or WP_091407503.1

2. Lacaldehyde reductase (R-propane-1,2-diol forming), EC 1.1.1.77
   H+ + D-Lactaldehyde + Nicotinamide adenine dinucleotide - reduced <-> (R)-Propane-1,2-diol + Nicotinamide adenine dinucleotide  (cytosol)

3. Methylglyoxal synthase, EC 4.2.3.3
   Dihydroxyacetone phosphate -> Methylglyoxal + Phosphate  (cytosol)
   Genes: none (spontaneous)

4. Aldose reductase (methylglyoxal), EC 1.1.1.-
   H+ + Methylglyoxal + Nicotinamide adenine dinucleotide phosphate - reduced -> Acetol + Nicotinamide adenine dinucleotide phosphate  (cytosol)
   Genes: WP_091404241.1

5. L-Lactaldehyde:NADP+ 1-oxidoreductase, EC 1.2.1.49
   H+ + Methylglyoxal + Nicotinamide adenine dinucleotide phosphate - reduced -> L-Lactaldehyde + Nicotinamide adenine dinucleotide phosphate  (cytosol)
   Genes: WP_091408344.1